# Cationic antimicrobial peptide (CAMP) resistance - Vibrio kanaloae
KEGG pathway vka01503
Organism: Vibrio kanaloae (Prokaryotes > Bacteria > other Gammaproteobacteria > Vibrio)
Genes are placed on KEGG's reference pathway by orthology. The organism may not use every step.
Class: Human Diseases > Drug resistance: antimicrobial

Cationic antimicrobial peptides (CAMPs) play an important role in host defense against microbial infection and are key components of the innate immune response. These are found among all classes of life ranging from prokaryotes to humans. In addition to the natural peptides, thousands of synthetic variants have been produced. CAMPs weaken the integrity of the bacterial inner and outer membranes and subsequently kill bacterial cells. On the other hand, bacteria have developed a number of mechanisms against CAMPs. These resistance mechanisms include decreased affinity to CAMPs by substitution of anionic cell surface constituents with cationic molecules; biosynthesis and crosslinking of cell envelope components; external trapping mechanisms that bind or neutralize the CAMPs by direct secretion of proteins, or the release of CAMPs binding molecules from the host cell surface; membrane efflux pumps; and production of peptidases.

## Interactions and regulation (reference wiring, genes placed by orthology)
* Key: -> activation, -| inhibition, => induced expression, =| repressed expression, --- binding, -+- dissociation, ..> indirect effect, -/- lost interaction, ... state change.
* sapA --- BTD91_11770 [sapB]
* cpxA -> BTD91_07420 [cpxR]/BTD91_19870 [cpxR]
* BTD91_07420 [cpxR]/BTD91_19870 [cpxR] => BTD91_05050 [amiABC]; BTD91_18150 [ldtA_B_C_E]; BTD91_04205 [degP]; BTD91_06400 [dsbA]; BTD91_09940 [PPIA]
* BTD91_11760 [sapD] --- BTD91_11770 [sapB]
* BTD91_11755 [sapF] --- sapC
* BTD91_06070 [acrA]/BTD91_11080 [acrA]/BTD91_18795 [acrA] --- vexH/BTD91_06075 [acrB]/BTD91_18800 [acrB]
* the complex of BTD91_06070 [acrA]/BTD91_11080 [acrA]/BTD91_18795 [acrA] + vexH/BTD91_06075 [acrB]/BTD91_18800 [acrB] --- tolC/BTD91_00145 [tolC]/BTD91_14460 [tolC]
* lpxA -> KDO2-lipid A

## Genes
* sapA (BTD91_11775): peptide ABC transporter substrate-binding protein SapA [K19226]
* BTD91_11770: ABC transporter permease subunit [K19227]
* sapC (BTD91_11765): peptide ABC transporter permease SapC [K19228]
* BTD91_11760: ATP-binding cassette domain-containing protein [K19229]
* BTD91_11755: ABC transporter ATP-binding protein [K19230]
* cpxA (BTD91_07415): envelope stress sensor histidine kinase CpxA [K07640; EC 2.7.13.3]
* BTD91_07420: response regulator [K07662]
* BTD91_19870: response regulator transcription factor [K07662]
* BTD91_05050: N-acetylmuramoyl-L-alanine amidase [K01448; EC 3.5.1.28]
* BTD91_18150: L,D-transpeptidase family protein [K19236]
* BTD91_04205: DegQ family serine endoprotease [K04771; EC 3.4.21.107]
* BTD91_06400: thiol:disulfide interchange protein DsbA/DsbL [K03673; EC 1.8.4.15]
* BTD91_09940: peptidylprolyl isomerase [K03767; EC 5.2.1.8]
* BTD91_06070: efflux RND transporter periplasmic adaptor subunit [K03585]
* BTD91_11080: efflux RND transporter periplasmic adaptor subunit [K03585]
* BTD91_18795: efflux RND transporter periplasmic adaptor subunit [K03585]
* BTD91_06075: multidrug efflux RND transporter permease subunit [K18138]
* vexH (BTD91_11085): vibriobactin export RND transporter permease subunit VexH [K18138]
* BTD91_18800: efflux RND transporter permease subunit [K18138]
* BTD91_00145: TolC family protein [K12340]
* tolC (BTD91_04245): outer membrane channel protein TolC [K12340]
* BTD91_14460: TolC family protein [K12340]
* lpxA (BTD91_02750): acyl-ACP--UDP-N-acetylglucosamine O-acyltransferase [K00677; EC 2.3.1.129]
